Glycerol degradation via glycerol kinase pathway in Pseudoduganella aquatica

Class: Polyol metabolism. Proteins placed by automatic annotation (unreviewed entries).

Sub-pathway: sn-glycerol 3-phosphate from glycerol
Step 1 of 1: glycerol kinase (EC 2.7.1.30). Genes: glpK (GTP77_07655, A0A7X4KLM6)
  glycerol + ATP = sn-glycerol 3-phosphate + ADP + H(+) [RHEA:21644]
